Protoporphyrin-IX biosynthesis in Trametes coccinea BRFM310

Class: Porphyrin-containing compound metabolism. Proteins placed by automatic annotation (unreviewed entries).

Sub-pathway: 5-aminolevulinate from glycine
Step 1 of 1: 5-aminolevulinate synthase (EC 2.3.1.37). Genes: PYCCODRAFT_1480456 (A0A1Y2IC74)
  succinyl-CoA + glycine + H(+) = 5-aminolevulinate + CO2 + CoA [RHEA:12921]

Sub-pathway: coproporphyrinogen-III from 5-aminolevulinate
Step 1 of 4: porphobilinogen synthase (EC 4.2.1.24). Genes: PYCCODRAFT_1433962 (A0A1Y2ISD7)
  2 5-aminolevulinate = porphobilinogen + 2 H2O + H(+) [RHEA:24064]
Step 4 of 4: uroporphyrinogen decarboxylase (EC 4.1.1.37). Genes: PYCCODRAFT_1440860 (A0A1Y2I8Q8)
  uroporphyrinogen III + 4 H(+) = coproporphyrinogen III + 4 CO2 [RHEA:19865]

Sub-pathway: protoporphyrin-IX from protoporphyrinogen-IX
Step 1 of 1: protoporphyrinogen oxidase (EC 1.3.3.4). Genes: PYCCODRAFT_1406551 (A0A1Y2IVL1)
  protoporphyrinogen IX + 3 O2 = protoporphyrin IX + 3 H2O2 [RHEA:25576]

Not placed at a step:
Other members. Genes: PYCCODRAFT_1471263 (A0A1Y2IAQ5), PYCCODRAFT_1436556 (A0A1Y2IMY5), PYCCODRAFT_1434216 (A0A1Y2IRQ1)
